# Fructose and mannose metabolism - Haloterrigena turkmenica
KEGG pathway htu00051
Organism: Haloterrigena turkmenica (Prokaryotes > Archaea > Methanobacteriota > Haloterrigena)
Genes are placed on KEGG's reference pathway by orthology. The organism may not use every step.
Class: Metabolism > Carbohydrate metabolism

[Reactions]
  D-Mannose 6-phosphate <=> D-Mannose 1-phosphate (R01818, EC 5.4.2.8). Catalysed by phosphomannomutase / phosphoglucomutase: Htur_0084.
  D-Fructose => D-Fructose 6-phosphate. ATP + D-Fructose <=> ADP + D-Fructose 6-phosphate (R00760, EC 2.7.1.4). Catalysed by fructokinase: Htur_1630, Htur_4085.
  D-Fructose 1,6-bisphosphate => D-Fructose 6-phosphate. D-Fructose 1,6-bisphosphate + H2O <=> D-Fructose 6-phosphate + Orthophosphate (R00762, EC 3.1.3.11). Catalysed by fructose-1,6-bisphosphatase I: Htur_1165.
  D-Fructose 1,6-bisphosphate <=> D-Glyceraldehyde 3-phosphate. D-Fructose 1,6-bisphosphate <=> Glycerone phosphate + D-Glyceraldehyde 3-phosphate (R01068, EC 4.1.2.13). Catalysed by fructose-bisphosphate aldolase, class I: Htur_1166; fructose-bisphosphate aldolase / 2-amino-3,7-dideoxy-D-threo-hept-6-ulosonate synthase: Htur_0853.
  D-Glyceraldehyde 3-phosphate <=> Glycerone phosphate (R01015, EC 5.3.1.1). Catalysed by triosephosphate isomerase (TIM): Htur_1904.
  D-Fructose => D-Fructose 1-phosphate. ATP + D-Fructose <=> ADP + D-Fructose 1-phosphate (R00866, EC 2.7.1.3). Catalysed by ketohexokinase: Htur_3222.
  D-Fructose 1-phosphate <=> Glycerone phosphate + D-Glyceraldehyde (R02568, EC 4.1.2.13). Catalysed by fructose-bisphosphate aldolase, class I: Htur_1166; fructose-bisphosphate aldolase / 2-amino-3,7-dideoxy-D-threo-hept-6-ulosonate synthase: Htur_0853.
  D-Fructose 1-phosphate => D-Fructose 1,6-bisphosphate. ATP + D-Fructose 1-phosphate <=> ADP + D-Fructose 1,6-bisphosphate (R13203, EC 2.7.1.56). Catalysed by 1-phosphofructokinase: Htur_2760.
  D-Fructose => D-Fructose 1-phosphate. Protein N(pi)-phospho-L-histidine + D-Fructose <=> Protein histidine + D-Fructose 1-phosphate (R03232, EC 2.7.1.202). Catalysed by fructose PTS system EIIA component: Htur_2758; fructose PTS system EIIB component: Htur_2755; fructose PTS system EIIBC or EIIC component: Htur_2759.
  1,4-beta-D-Mannan => D-Mannose. 1,4-beta-D-Mannan + (n-1) H2O <=> n D-Mannose (R01332, EC 3.2.1.78). Catalysed by mannan endo-1,4-beta-mannosidase: Htur_4674; mannan endo-1,4-beta-mannosidase: Htur_4673.
  Fructan => D-Fructose. Fructan(n+1) + H2O <=> D-Fructose + Fructan(n) (R00879, EC 3.2.1.80). Catalysed by fructan beta-fructosidase: Htur_4655, Htur_4084.
  L-Rhamnonate => 2-Dehydro-3-deoxy-L-rhamnonate. L-Rhamnonate <=> 2-Dehydro-3-deoxy-L-rhamnonate + H2O (R03774, EC 4.2.1.90). Catalysed by L-rhamnonate dehydratase: Htur_3874.
  2,4-Diketo-3-deoxy-L-fuconate => (S)-Lactate. 2,4-Diketo-3-deoxy-L-fuconate + H2O <=> (S)-Lactate + Pyruvate (R10691, EC 3.7.1.26). Catalysed by 2,4-didehydro-3-deoxy-L-rhamnonate hydrolase: Htur_3878.
  D-Sorbitol <=> D-Fructose. D-Sorbitol + NAD+ <=> D-Fructose + NADH + H+ (R00875, EC 1.1.1.14). Catalysed by L-iditol 2-dehydrogenase: Htur_0827, Htur_3875, Htur_4479.
